One subsystem of EMBL GEMs Marichromatium purpuratum 984, a genome-scale metabolic model of Marichromatium purpuratum 984: 10 reactions and 12 genes.
The model file names no subsystems; reactions are grouped by the subsystem or pathway that their identifiers have in BiGG, VMH, KEGG or MetaCyc, so a group may be only a fragment of its pathway.

- Cys-Gly + H2O => L-Cysteine + Glycine in the cytosol. Alanyl aminopeptidase (cys-gly) (EC 3.4.13.18), encoded by WP_005223317.1 or WP_005224757.1.
- O-Acetyl-L-serine + Reduced thioredoxin + Thiosulfate <=> Acetate + L-Cysteine + H+ + Sulfite + Oxidized thioredoxin in the cytosol. Cysteine synthase  Thiosulfate (EC 2.5.1.47, 2.5.1.49, 4.2.99.8), no gene assigned.
- ATP + GTP + H2O + Sulfate => Adenosine 5'-phosphosulfate + GDP + Phosphate + Diphosphate in the cytosol. Sulfate adenyltransferase (EC 2.7.7.4), encoded by WP_005224655.1.
- Adenosine 5'-phosphosulfate + ATP => ADP + H+ + 3'-Phosphoadenylyl sulfate in the cytosol. Adenylyl-sulfate kinase (EC 2.7.1.25), encoded by WP_005220561.1.
- 3'-Phosphoadenylyl sulfate + Reduced thioredoxin => 2 H+ + Adenosine 3',5'-bisphosphate + Sulfite + Oxidized thioredoxin in the cytosol. Phosphoadenylyl-sulfate reductase (thioredoxin) (EC 1.8.4.8), encoded by WP_005221403.1 or WP_005224457.1.
- H2O + Adenosine 3',5'-bisphosphate => AMP + Phosphate in the cytosol. 3',5'-bisphosphate nucleotidase (EC 3.1.3.7), no gene assigned.
- Glutaredoxin (reduced) + 3'-Phosphoadenylyl sulfate => Glutaredoxin (oxidized) + 2 H+ + Adenosine 3',5'-bisphosphate + Sulfite in the cytosol. Phosphoadenylyl-sulfate reductase (glutaredoxin) (EC 1.8.4.8), encoded by WP_005223314.1 or WP_005224048.1.
- Acetyl-CoA + L-Serine <=> O-Acetyl-L-serine + CoA in the cytosol. Serine O-acetyltransferase (EC 2.3.1.30), encoded by WP_005221324.1.
- O-Acetyl-L-serine + Hydrogen sulfide => Acetate + L-Cysteine + H+ in the cytosol. Cysteine synthase (EC 2.5.1.65), encoded by WP_005221598.1 or WP_005223601.1.
- O-Acetyl-L-serine + Thiosulfate => Acetate + S-Sulfo-L-cysteine in the cytosol. O-acetyl-L-serine sulfhydrylase (EC 2.5.1.47), encoded by WP_005224611.1.

Genes: WP_005220561.1, WP_005223317.1, WP_005224757.1, WP_005221598.1, WP_005223601.1, WP_005221403.1, WP_005224457.1, WP_005223314.1, WP_005224048.1, WP_005224655.1, WP_005221324.1, WP_005224611.1

Subsystem: Cysteine Metabolism